EMBL GEMs Sanguibacter keddieii DSM 10542: Citric Acid Cycle
Organism: Sanguibacter keddieii DSM 10542
13 reactions and 17 genes.
The model file names no subsystems; reactions are grouped by the subsystem or pathway that their identifiers have in BiGG, VMH, KEGG or MetaCyc, so a group may be only a fragment of its pathway.

reaction | equation | compartment | EC | gene rule | PMID
AKGDb: Oxoglutarate dehydrogenase (dihydrolipoamide S-succinyltransferase) | CoA + S Succinyldihydrolipoamide => Succinyl-CoA + Dihydrolipoamide | cytosol | 2.3.1.61 | WP_012866550.1 or WP_012868539.1 | -
SUCOAS: Succinyl-CoA synthetase (ADP-forming) | ATP + CoA + Succinate <=> ADP + Phosphate + Succinyl-CoA | cytosol | 6.2.1.5 | WP_012867786.1 and WP_012867787.1 | -
FRD3: Fumarate reductase | 2-Demethylmenaquinol 8 + Fumarate => 2-Demethylmenaquinone 8 + Succinate | cytosol | 1.3.99.1 | WP_012867553.1 and WP_012867554.1 and WP_012867555.1 and WP_012867556.1 | -
FUM: Fumarase | Fumarate + H2O <=> L-Malate | cytosol | 4.2.1.2 | WP_012867620.1 | -
MDH: Malate dehydrogenase | L-Malate + NAD+ <=> H+ + NADH + Oxaloacetate | cytosol | 1.1.1.37 | WP_012867289.1 or WP_012867778.1 | -
CS: Citrate synthase | Acetyl-CoA + H2O + Oxaloacetate => Citrate + CoA + H+ | cytosol | 2.3.3.3 | WP_012867572.1 | -
ACONT: Aconitase | Citrate <=> Isocitrate | cytosol | 4.2.1.3 | WP_012866629.1 | -
ICDHyr: Isocitrate dehydrogenase (NADP) | Isocitrate + NADP+ <=> 2-Oxoglutarate + CO2 + NADPH | cytosol | 1.1.1.42 | WP_012868723.1 | -
OXGDC: 2 oxoglutarate decarboxylase | 2-Oxoglutarate + H+ => CO2 + Succinic semialdehyde | cytosol | 4.1.1.71 | WP_012865973.1 | -
MDH2: Malate dehydrogenase (ubiquinone 8 as acceptor) | L-Malate + Ubiquinone-8 => Oxaloacetate + Ubiquinol-8 | cytosol | - | WP_012866312.1 | -
MDH3: Malate dehydrogenase (menaquinone 8 as acceptor) | L-Malate + Menaquinone 8 => Menaquinol 8 + Oxaloacetate | cytosol | - | WP_012866312.1 | -
FRD2: Fumarate reductase | Fumarate + Menaquinol 8 => Menaquinone 8 + Succinate | cytosol | - | WP_012867553.1 and WP_012867554.1 and WP_012867555.1 and WP_012867556.1 | -
SUCD1: Succinate dehydrogenase | FADH2 + Fumarate => FAD + Succinate | cytosol | 1.3.5.1 | WP_081447904.1 or (WP_012867553.1 and WP_012867554.1 and WP_012867555.1 and WP_012867556.1) | -

Genes: WP_012866629.1, WP_012866550.1, WP_012868539.1, WP_012867572.1, WP_012867553.1, WP_012867554.1, WP_012867555.1, WP_012867556.1, WP_012867620.1, WP_012868723.1, WP_012867289.1, WP_012867778.1, WP_012866312.1, WP_012865973.1, WP_081447904.1, WP_012867786.1, WP_012867787.1